Lipoprotein biosynthesis (N-acyl transfer) in Alloalcanivorax dieselolei B5

Class: Protein modification. Proteins placed by automatic annotation (unreviewed entries).

Member: apolipoprotein N-acyltransferase (EC 2.3.1.269). Genes: lnt (B5T_01095, K0C7E4)
  N-terminal S-1,2-diacyl-sn-glyceryl-L-cysteinyl-[lipoprotein] + a glycerophospholipid = N-acyl-S-1,2-diacyl-sn-glyceryl-L-cysteinyl-[lipoprotein] + a 2-acyl-sn-glycero-3-phospholipid + H(+) [RHEA:48228]
